Pathway: Ascorbate and aldarate metabolism - Mirounga angustirostris (Northern elephant seal)
KEGG pathway mano00053
Organism: Mirounga angustirostris (Northern elephant seal) (Eukaryotes > Animals > Mammals > Carnivora)
Projected from a reference pathway through KEGG orthologs, so not all of it need apply to this organism.
Only part of this genome's gene assignments is listed here.
Class: Metabolism > Carbohydrate metabolism

Ascorbate biosynthesis, animals, glucose-1P => ascorbate (module M00129, complete in this genome)
1) D-Glucose 1-phosphate => UDP-glucose. UTP + D-Glucose 1-phosphate <=> Diphosphate + UDP-glucose (R00289, EC 2.7.7.9). Catalysed by UTP--glucose-1-phosphate uridylyltransferase: UGP2 (123851248).
2) UDP-glucose => UDP-glucuronate. UDP-glucose + H2O + 2 NAD+ <=> UDP-glucuronate + 2 NADH + 2 H+ (R00286, EC 1.1.1.22). Catalysed by UDPglucose 6-dehydrogenase: UGDH (123848633).
3) UDP-glucuronate <=> beta-D-Glucuronoside. UDP-glucuronate + ROH <=> UDP + beta-D-Glucuronoside (R01383, EC 2.4.1.17). Catalysed by glucuronosyltransferase: 123838279, 123841370, 123847624.
4) beta-D-Glucuronoside => D-Glucuronate. H2O + beta-D-Glucuronoside <=> D-Glucuronate + Alcohol (R01478, EC 3.2.1.31). Catalysed by beta-glucuronidase: GUSB (123844696); klotho: KL (123838591).
5) D-Glucuronate <=> L-Gulonate. L-Gulonate + NADP+ <=> D-Glucuronate + NADPH + H+ (R01481, EC 1.1.1.2). Catalysed by alcohol dehydrogenase (NADP+): AKR1A1 (123859664).
6) L-Gulonate <=> L-Gulono-1,4-lactone. L-Gulono-1,4-lactone + H2O <=> L-Gulonate (R02933, EC 3.1.1.17). Catalysed by gluconolactonase: RGN (123845867).
7) L-Gulono-1,4-lactone => Ascorbate. Reaction R03184 then R00647 or R10053.

Further reactions
- myo-Inositol => D-Glucuronate. myo-Inositol + Oxygen <=> D-Glucuronate + H2O (R01184, EC 1.13.99.1). Catalysed by inositol oxygenase: MIOX (123837573).
- UDP-glucuronate => D-Glucuronate. UDP-glucuronate + H2O <=> UDP + D-Glucuronate (R08615, EC 2.4.1.17). Catalysed by glucuronosyltransferase: 123838279, 123841370, 123847624.
- D-Glucuronolactone <=> D-Glucarate. D-Glucuronolactone + NAD+ + 2 H2O <=> D-Glucarate + NADH + H+ (R02957, EC 1.2.1.3). Catalysed by aldehyde dehydrogenase (NAD+): ALDH3A2 (123840586), 123847815, ALDH1B1 (123849808), ALDH2 (123853072), ALDH16A1 (123855858); aldehyde dehydrogenase family 9 member A1: ALDH9A1 (123845908); aldehyde dehydrogenase family 7 member A1: ALDH7A1 (123854077).
- 2,5-Dioxopentanoate <=> 2-Oxoglutarate. 2,5-Dioxopentanoate + NADP+ + H2O <=> 2-Oxoglutarate + NADPH + H+ (R00264, EC 1.2.1.3). Catalysed by aldehyde dehydrogenase (NAD+): ALDH3A2, 123847815, ALDH1B1, ALDH2, ALDH16A1.

Modules complete in this genome
- Ascorbate biosynthesis, animals, glucose-1P => ascorbate (M00129)
